Pathway: Fatty acid degradation - Leuconostoc gasicomitatum
KEGG pathway lgs00071
Organism: Leuconostoc gasicomitatum (Prokaryotes > Bacteria > Bacilli > Leuconostoc)
The steps and any description are KEGG's general ones. This genome's genes are matched to them by orthology.
Class: Metabolism > Lipid metabolism

Reactions:
Primary alcohol <=> Aldehyde. Primary alcohol + NAD+ <=> Aldehyde + NADH + H+ (R00623, EC 1.1.1.1). Catalysed by acetaldehyde dehydrogenase / alcohol dehydrogenase: adhE (LEGAS_0220); alcohol dehydrogenase, propanol-preferring: adhA (LEGAS_0286).
Aldehyde <=> Fatty acid. Aldehyde + NAD+ + H2O <=> Fatty acid + NADH + H+ (R00631, EC 1.2.1.3). Catalysed by aldehyde dehydrogenase (NAD+): LEGAS_0957.
